Glutathione biosynthesis

Organism: Manihot esculenta
Source: Plant Reactome R-MES-1119483

Inferred computationally, by protein orthology, from the curated rice pathway; names of forms and residue numbers follow that pathway's proteins.

Part of: Cofactor biosyntheses

Steps:

Step 1. glutathione synthetase
Inputs: gGluCys + ATP + Gly
Outputs: GSH + Pi + ADP
Location: cytosol
Catalysed by: Homologues of glutathione synthetase (LOC_OS12G34380.1), glutathione synthase activity (EC 6.3.2.3)
Where:
  gGluCys = L-gamma-glutamyl-L-cysteinate(1-)
  Gly = glycine zwitterion
  GSH = glutathionate(1-)
  Homologues of glutathione synthetase (LOC_OS12G34380.1) = any of LOC110622968, LOC110620972

Participating genes (2): LOC110620972, LOC110622968